A KEGG organism pathway
Organism: Cystobacter fuscus (Prokaryotes > Bacteria > Myxococcota > Cystobacter)
Genes are placed on KEGG's reference pathway by orthology. The organism may not use every step.

Reaction sequence 1:
(1) D-Ribulose 5-phosphate <=> D-Arabinose 5-phosphate. D-Arabinose 5-phosphate <=> D-Ribulose 5-phosphate (R01530, EC 5.3.1.13). Catalysed by arabinose-5-phosphate isomerase: CYFUS_008249.
(2) D-Arabinose 5-phosphate => 3-Deoxy-D-manno-octulosonate 8-phosphate. 3-Deoxy-D-manno-octulosonate 8-phosphate + Orthophosphate <=> Phosphoenolpyruvate + D-Arabinose 5-phosphate + H2O (R03254, EC 2.5.1.55). Catalysed by 2-dehydro-3-deoxyphosphooctonate aldolase (KDO 8-P synthase): CYFUS_001449.
(3) 3-Deoxy-D-manno-octulosonate 8-phosphate => 3-Deoxy-D-manno-octulosonate. 3-Deoxy-D-manno-octulosonate 8-phosphate + H2O <=> 3-Deoxy-D-manno-octulosonate + Orthophosphate (R03350, EC 3.1.3.45). Catalysed by 3-deoxy-D-manno-octulosonate 8-phosphate phosphatase (KDO 8-P phosphatase): CYFUS_000671, CYFUS_001448.
(4) 3-Deoxy-D-manno-octulosonate => CMP-3-deoxy-D-manno-octulosonate. CTP + 3-Deoxy-D-manno-octulosonate <=> Diphosphate + CMP-3-deoxy-D-manno-octulosonate (R03351, EC 2.7.7.38). Catalysed by 3-deoxy-manno-octulosonate cytidylyltransferase (CMP-KDO synthetase): CYFUS_001453.

Reaction sequence 2:
(1) D-Glucose 1-phosphate => dTDP-glucose. dTTP + D-Glucose 1-phosphate <=> Diphosphate + dTDP-glucose (R02328, EC 2.7.7.24). Catalysed by glucose-1-phosphate thymidylyltransferase: CYFUS_006012.
(2) dTDP-glucose => dTDP-4-oxo-6-deoxy-D-glucose. dTDP-glucose <=> dTDP-4-oxo-6-deoxy-D-glucose + H2O (R06513, EC 4.2.1.46). Catalysed by dTDP-glucose 4,6-dehydratase: CYFUS_004499, CYFUS_006014.
(3) dTDP-4-oxo-6-deoxy-D-glucose <=> dTDP-4-dehydro-beta-L-rhamnose (R06514, EC 5.1.3.13). Catalysed by dTDP-4-dehydrorhamnose 3,5-epimerase: CYFUS_006011.
(4) dTDP-4-dehydro-beta-L-rhamnose => dTDP-L-rhamnose. dTDP-L-rhamnose + NADP+ <=> dTDP-4-dehydro-beta-L-rhamnose + NADPH + H+ (R02777, EC 1.1.1.133). Catalysed by dTDP-4-dehydrorhamnose reductase: CYFUS_006013.

Reaction sequence 3 (genes listed for only part of it):
(1) UDP-N-acetyl-alpha-D-glucosamine => UDP-N-acetyl-2-amino-2-deoxy-D-glucuronate. UDP-N-acetyl-alpha-D-glucosamine + 2 NAD+ + H2O <=> UDP-N-acetyl-2-amino-2-deoxy-D-glucuronate + 2 NADH + 2 H+ (R00421, EC 1.1.1.136). Catalysed by UDP-N-acetyl-D-glucosamine dehydrogenase: CYFUS_003047.
(2) UDP-N-acetyl-2-amino-2-deoxy-D-glucuronate <=> UDP-N-acetyl-D-galactosaminuronic acid (R08706, EC 5.1.3.45). Catalysed by UDP-N-acetylglucosamine/UDP-N-acetyl-alpha-D-glucosaminouronate 4-epimerase: CYFUS_001218.
(3) From the substrate of step 1: UDP-N-acetyl-alpha-D-glucosamine <=> UDP-N-acetyl-D-galactosamine (R00418, EC 5.1.3.7). Catalysed by UDP-N-acetylglucosamine/UDP-N-acetyl-alpha-D-glucosaminouronate 4-epimerase: CYFUS_001218.
(4) UDP-N-acetyl-D-galactosamine => UDP-N-acetyl-D-galactosaminuronic acid. Reaction R06894. No gene is listed for this step.

Further reactions:
- UDP-glucose => UDP-glucuronate. UDP-glucose + H2O + 2 NAD+ <=> UDP-glucuronate + 2 NADH + 2 H+ (R00286, EC 1.1.1.22). Catalysed by UDPglucose 6-dehydrogenase: CYFUS_001388, CYFUS_002610, CYFUS_009173.
- D-glycero-beta-D-manno-Heptose 7-phosphate => D-glycero-beta-D-manno-Heptose 1,7-bisphosphate. ATP + D-glycero-beta-D-manno-Heptose 7-phosphate <=> ADP + D-glycero-beta-D-manno-Heptose 1,7-bisphosphate (R05646, EC 2.7.1.167). Catalysed by D-glycero-beta-D-manno-heptose-7-phosphate kinase: CYFUS_003542.
- D-glycero-beta-D-manno-Heptose 1-phosphate => ADP-D-glycero-beta-D-manno-heptose. ATP + D-glycero-beta-D-manno-Heptose 1-phosphate <=> Diphosphate + ADP-D-glycero-beta-D-manno-heptose (R05644, EC 2.7.7.70). Catalysed by D-glycero-beta-D-manno-heptose 1-phosphate adenylyltransferase: CYFUS_003543.
- CDP-3,6-dideoxy-D-glucose <=> CDP-3,6-dideoxy-D-mannose (R04266, EC 5.1.3.10). Catalysed by CDP-paratose 2-epimerase: CYFUS_003878, CYFUS_003879, CYFUS_009178.
- UDP-N-acetyl-alpha-D-glucosamine <=> UDP-N-acetyl-D-mannosamine (R00420, EC 5.1.3.14). Catalysed by UDP-N-acetylglucosamine 2-epimerase (non-hydrolysing): CYFUS_001454.
- D-Mannose 1-phosphate <=> GDP-mannose. GTP + D-Mannose 1-phosphate <=> Diphosphate + GDP-mannose (R00885, EC 2.7.7.13). Catalysed by mannose-1-phosphate guanylyltransferase: CYFUS_007755; mannose-1-phosphate guanylyltransferase: CYFUS_009007.
- N-Acetyl-alpha-D-glucosamine 1-phosphate => UDP-N-acetyl-alpha-D-glucosamine. UTP + N-Acetyl-alpha-D-glucosamine 1-phosphate <=> Diphosphate + UDP-N-acetyl-alpha-D-glucosamine (R00416, EC 2.7.7.23). Catalysed by bifunctional UDP-N-acetylglucosamine pyrophosphorylase / glucosamine-1-phosphate N-acetyltransferase: CYFUS_002028.

Name of this pathway: O-Antigen nucleotide sugar biosynthesis - Cystobacter fuscus
KEGG pathway cfus00541
Class: Metabolism > Glycan biosynthesis and metabolism

Modules complete in this genome:
- CMP-KDO biosynthesis, ribulose-5P => CMP-KDO (M00063)
- dTDP-L-Rha biosynthesis, Glc-1P => dTDP-L-Rha (M00793)
